Organism: Novosphingobium guangzhouense. Proteins placed by automatic annotation (unreviewed entries).

Member: acyl phosphate:glycerol-3-phosphate acyltransferase (EC 2.3.1.275). Genes: plsY (A8V01_17190, A0A2K2G2P2)
  an acyl phosphate + sn-glycerol 3-phosphate = a 1-acyl-sn-glycero-3-phosphate + phosphate [RHEA:34075]
Member: phosphate acyltransferase (EC 2.3.1.274). Genes: plsX (A8V01_04250, A0A2K2G1X6)
  a fatty acyl-[ACP] + phosphate = an acyl phosphate + holo-[ACP] [RHEA:42292]

Pathway: phospholipid metabolism (lipid metabolism) in Novosphingobium guangzhouense.
